Lipoprotein biosynthesis (diacylglyceryl transfer) in Microcella alkalica

Class: Protein modification. Proteins placed by automatic annotation (unreviewed entries).

Member: phosphatidylglycerol--prolipoprotein diacylglyceryl transferase (EC 2.5.1.145). Genes: lgt (FHX53_000662, A0A839EBL4)
  L-cysteinyl-[prolipoprotein] + a 1,2-diacyl-sn-glycero-3-phospho-(1'-sn-glycerol) = an S-1,2-diacyl-sn-glyceryl-L-cysteinyl-[prolipoprotein] + sn-glycerol 1-phosphate + H(+) [RHEA:56712]
